L-leucine biosynthesis in Zymoseptoria tritici ST99CH_3D7

Class: Amino-acid biosynthesis. Proteins placed by automatic annotation (unreviewed entries).

Sub-pathway: L-leucine from 3-methyl-2-oxobutanoate
Step 2 of 4: 3-isopropylmalate dehydratase (EC 4.2.1.33). Genes: ZT3D7_G6081 (A0A1X7RU42)
  (2R,3S)-3-isopropylmalate = (2S)-2-isopropylmalate [RHEA:32287]
Step 3 of 4: 3-isopropylmalate dehydrogenase (EC 1.1.1.85). Genes: ZT3D7_G2715 (A0A1X7RKM9), ZT3D7_G5169 (A0A1X7RSS7), ZT3D7_G6597 (A0A1X7RVF9)
  (2R,3S)-3-isopropylmalate + NAD(+) = 4-methyl-2-oxopentanoate + CO2 + NADH [RHEA:32271]
